Pathway: Glucosinolate biosynthesis - Lolium rigidum (rigid ryegrass)
KEGG pathway lrd00966
Organism: Lolium rigidum (rigid ryegrass) (Eukaryotes > Plants > Monocots > Grass family)
Projected from a reference pathway through KEGG orthologs, so not all of it need apply to this organism.
Class: Metabolism > Biosynthesis of other secondary metabolites

Reactions
* L-Leucine <=> 4-Methyl-2-oxopentanoate. L-Leucine + 2-Oxoglutarate <=> 4-Methyl-2-oxopentanoate + L-Glutamate (R01090, EC 2.6.1.42). Catalysed by branched-chain amino acid aminotransferase: 124651985, 124654512, 124675805, 124676262, 124694291, 124694563, 124697030, 124706180.
* L-Valine <=> 3-Methyl-2-oxobutanoic acid. L-Valine + 2-Oxoglutarate <=> 3-Methyl-2-oxobutanoic acid + L-Glutamate (R01214, EC 2.6.1.42). Catalysed by branched-chain amino acid aminotransferase: 124651985, 124654512, 124675805, 124676262, 124694291, 124694563, 124697030, 124706180.
* L-Isoleucine <=> (S)-3-Methyl-2-oxopentanoic acid. L-Isoleucine + 2-Oxoglutarate <=> (S)-3-Methyl-2-oxopentanoic acid + L-Glutamate (R02199, EC 2.6.1.42). Catalysed by branched-chain amino acid aminotransferase: 124651985, 124654512, 124675805, 124676262, 124694291, 124694563, 124697030, 124706180.
* 2-(2'-Methylthio)ethylmalic acid <=> 3-(2'-Methylthio)ethylmalic acid (R08620, EC 4.2.1.170). Catalysed by 3-isopropylmalate/(R)-2-methylmalate dehydratase large subunit: 124691396.
* 2-Oxo-5-methylthiopentanoic acid <=> Homomethionine. 2-Oxo-5-methylthiopentanoic acid + L-Amino acid <=> Homomethionine + 2-Oxo acid (R08622, EC 2.6.1.-). Catalysed by branched-chain amino acid aminotransferase: 124651985, 124654512, 124675805, 124676262, 124694291, 124694563, 124697030, 124706180.
* 2-(3'-Methylthio)propylmalic acid <=> 3-(3'-Methylthio)propylmalic acid (R08624, EC 4.2.1.170). Catalysed by 3-isopropylmalate/(R)-2-methylmalate dehydratase large subunit: 124691396.
* 2-Oxo-6-methylthiohexanoic acid <=> Dihomomethionine. 2-Oxo-6-methylthiohexanoic acid + L-Amino acid <=> Dihomomethionine + 2-Oxo acid (R08626, EC 2.6.1.-). Catalysed by branched-chain amino acid aminotransferase: 124651985, 124654512, 124675805, 124676262, 124694291, 124694563, 124697030, 124706180.
* 2-(4'-Methylthio)butylmalic acid <=> 3-(4'-Methylthio)butylmalic acid (R08628, EC 4.2.1.170). Catalysed by 3-isopropylmalate/(R)-2-methylmalate dehydratase large subunit: 124691396.
* 2-(5'-Methylthio)pentylmalic acid <=> 3-(5'-Methylthio)pentylmalic acid (R08634, EC 4.2.1.170). Catalysed by 3-isopropylmalate/(R)-2-methylmalate dehydratase large subunit: 124691396.
* 2-(6'-Methylthio)hexylmalic acid <=> 3-(6'-Methylthio)hexylmalic acid (R08641, EC 4.2.1.170). Catalysed by 3-isopropylmalate/(R)-2-methylmalate dehydratase large subunit: 124691396.
* 2-(7'-Methylthio)heptylmalic acid <=> 3-(7'-Methylthio)heptylmalic acid (R08645, EC 4.2.1.170). Catalysed by 3-isopropylmalate/(R)-2-methylmalate dehydratase large subunit: 124691396.
